Organism: Burkholderia seminalis. Proteins placed by automatic annotation (unreviewed entries).

Other members. Genes: glgB (DT99_032800, A0A8A8DHX8)

Pathway: glycogen biosynthesis (glycan biosynthesis) in Burkholderia seminalis.
